Organism: Schistosoma margrebowiei. Proteins placed by automatic annotation (unreviewed entries).

Sub-pathway: 7,8-dihydroneopterin triphosphate from GTP
Step 1 of 1: GTP cyclohydrolase I (EC 3.5.4.16). Genes: SMRZ_LOCUS22053 (A0A183N178)
  GTP + H2O = 7,8-dihydroneopterin 3'-triphosphate + formate + H(+) [RHEA:17473]

Pathway: 7,8-dihydroneopterin triphosphate biosynthesis (cofactor biosynthesis) in Schistosoma margrebowiei.
